Vitamins and Cofactor Biosynthesis in Caballeronia zhejiangensis OP 1
Subsystem of EMBL GEMs Caballeronia zhejiangensis OP 1, a genome-scale metabolic model of Caballeronia zhejiangensis OP 1. It holds 3 reactions and 3 genes.
The model file names no subsystems; reactions are grouped by the subsystem or pathway that their identifiers have in BiGG, VMH, KEGG or MetaCyc, so a group may be only a fragment of its pathway.

reaction | equation | compartment | EC | gene rule | PMID
ACPS: Acyl Carrier Protein Synthase | Coenzyme A + H2O -> 2 H+ + Pantetheine 4'-phosphate + Adenosine 3',5'-bisphosphate | cytosol | 3.6.1.- | WP_034472679.1 | -
MECDPDH4: 2C-methyl-D-erythritol 2,4 cyclodiphosphate dehydratase | 2-C-methyl-D-erythritol 2,4-cyclodiphosphate + H+ + Ferredoxin (reduced form 4:2) -> 1-hydroxy-2-methyl-2-(E)-butenyl 4-diphosphate + H2O + Ferredoxin (oxidized form 4:2) | cytosol | - | ispG | -
PPNCL: Phosphopantothenate-cysteine ligase | D-4'-Phosphopantothenate + CTP + L-Cysteine -> N-((R)-4-Phosphopantothenoyl)-L-cysteine + CDP + H+ + Phosphate | cytosol | 6.3.2.5 | WP_034472998.1 | -